Reactions with no subsystem in Tetrapisispora phaffii (part 1 of 16)
Subsystem of ecModel_batch (Yeast-Species-GEMs, ec_Tetrapisispora_phaffii_GEM), a genome-scale metabolic model of Tetrapisispora phaffii. It holds 3287 reactions and 553 genes.

1. 4-aminobenzoate synthase, EC 4.1.3.38
   4-amino-4-deoxychorismate → 4-aminobenzoate + H+ + pyruvate  (cytoplasm)
   Genes: ABZ2 [I2H265_TETBL]

2. 4-aminobenzoate transport
   4-aminobenzoate [cytoplasm] → 4-aminobenzoate [extracellular]

3. 4-aminobenzoate transport (reversible)
   4-aminobenzoate [extracellular] → 4-aminobenzoate [cytoplasm]

4. 4-aminobenzoate transport
   4-aminobenzoate [cytoplasm] → 4-aminobenzoate [mitochondrion]

5. 4-aminobenzoate transport (reversible)
   4-aminobenzoate [mitochondrion] → 4-aminobenzoate [cytoplasm]

6. pyruvate transport
   H+ [cytoplasm] + pyruvate [cytoplasm] → H+ [mitochondrion] + pyruvate [mitochondrion]
   Genes: MPC1 [I2GV42_TETBL] and MPC2 [YHR162W]

7. D-lactate/pyruvate antiport
   (R)-lactate [cytoplasm] + pyruvate [mitochondrion] → (R)-lactate [mitochondrion] + pyruvate [cytoplasm]

8. D-lactate/pyruvate antiport (reversible)
   (R)-lactate [mitochondrion] + pyruvate [cytoplasm] → (R)-lactate [cytoplasm] + pyruvate [mitochondrion]

9. D-lactate transport
   (R)-lactate [cytoplasm] + H+ [cytoplasm] → (R)-lactate [mitochondrion] + H+ [mitochondrion]

10. (R)-lactate hydro-lyase, EC 4.2.1.130
   (R)-lactate + H+ → H2O + methylglyoxal  (cytoplasm)
   Genes: HSP31 [YDR533C] or SNO4 [YMR322C] or HSP33 [YOR391C] or HSP32 [I2H829_TETBL]

11. (R)-lactate hydro-lyase (reversible), EC 4.2.1.130
   H2O + methylglyoxal → (R)-lactate + H+  (cytoplasm)
   Genes: HSP31 [YDR533C] or SNO4 [YMR322C] or HSP33 [YOR391C] or HSP32 [I2H829_TETBL]

12. pyruvate:pyruvate acetaldehydetransferase (decarboxylating); (S)-2-acetolactate pyruvate-lyase (carboxylating), EC 2.2.1.6
   H+ + 2 pyruvate → CO2 + (2S)-2-acetolactate  (cytoplasm)

13. (R)-2,3-dihydroxy-3-methylbutanoate:NADP+ oxidoreductase (isomerizing) (reversible), EC 1.1.1.383, 1.1.1.86
   H+ + NADPH + (2S)-2-acetolactate → NADP(+) + (R)-2,3-dihydroxy-3-methylbutanoate  (cytoplasm)

14. NADP(+) transport
   NADP(+) [cytoplasm] → NADP(+) [endoplasmic reticulum]

15. NADP(+) transport (reversible)
   NADP(+) [endoplasmic reticulum] → NADP(+) [cytoplasm]

16. NADP(+) transport, cytoplasm-ER membrane
   NADP(+) [cytoplasm] → NADP(+) [endoplasmic reticulum membrane]

17. NADP(+) transport, cytoplasm-ER membrane (reversible)
   NADP(+) [endoplasmic reticulum membrane] → NADP(+) [cytoplasm]

18. NADP(+) transport, cytoplasm-lipid particle
   NADP(+) [cytoplasm] → NADP(+) [lipid particle]

19. NADP(+) transport, cytoplasm-lipid particle (reversible)
   NADP(+) [lipid particle] → NADP(+) [cytoplasm]

20. Benzil reductase ((S)-benzoin forming) IRC24 (EC 1.1.1.320) (Increased recombination centers protein 24)
   NADP(+) + (S)-benzoin → H+ + NADPH + benzil  (cytoplasm)
   Genes: IRC24 [YIR036C]

21. Benzil reductase ((S)-benzoin forming) IRC24 (EC 1.1.1.320) (Increased recombination centers protein 24) (reversible)
   H+ + NADPH + benzil → NADP(+) + (S)-benzoin  (cytoplasm)
   Genes: IRC24 [YIR036C]

22. 4-Aminobutyraldehyde:NAD+ oxidoreductase, EC 1.2.1.3
   4-aminobutanal + H2O + NADP(+) → gamma-aminobutyrate + 2 H+ + NADPH  (cytoplasm)
   Genes: HFD1 [I2H8M2_TETBL]

23. 4-aminobutyrate transport
   gamma-aminobutyrate [cytoplasm] → gamma-aminobutyrate [mitochondrion]

24. 4-aminobutyrate transport (reversible)
   gamma-aminobutyrate [mitochondrion] → gamma-aminobutyrate [cytoplasm]

25. 4-Aminobutyraldehyde:NAD+ oxidoreductase (reversible), EC 1.2.1.3
   gamma-aminobutyrate + 2 H+ + NADPH → 4-aminobutanal + H2O + NADP(+)  (cytoplasm)
   Genes: HFD1 [I2H8M2_TETBL]

26. 4-aminobutanal transport
   4-aminobutanal [cytoplasm] → 4-aminobutanal [mitochondrion]

27. 4-aminobutanal transport (reversible)
   4-aminobutanal [mitochondrion] → 4-aminobutanal [cytoplasm]

28. 4-aminobutanal:NAD+ 1-oxidoreductase; 4-aminobutyraldehyde:NAD+ oxidoreductase, EC 1.2.1.3
   4-aminobutanal + H2O + NAD → gamma-aminobutyrate + 2 H+ + NADH  (cytoplasm)
   Genes: HFD1 [I2H8M2_TETBL]

29. Pyridoxine:NADP+ 4-oxidoreductase, EC 1.1.1.65
   NADP(+) + pyridoxine → H+ + NADPH + pyridoxal  (cytoplasm)
   Genes: YPR127W [I2H005_TETBL]

30. pyridoxal kinase
   ATP + pyridoxal → ADP + H+ + pyridoxal 5'-phosphate  (cytoplasm)
   Genes: BUD17 [I2H943_TETBL]

31. D-ribose 5-phosphate,D-glyceraldehyde 3-phosphate pyridoxal 5-phosphate-lyase (glutamine-hydrolyzing) (reversible), EC 4.3.3.6, 3.5.1.2
   H+ + 3 H2O + L-glutamate + phosphate + pyridoxal 5'-phosphate → glyceraldehyde 3-phosphate + L-glutamine + aldehydo-D-ribose 5-phosphate  (cytoplasm)
   Genes: SNO3 [YFL060C] or SNO2 [YNL334C]

32. D-ribose 5-phosphate,D-glyceraldehyde 3-phosphate pyridoxal 5-phosphate-lyase (glutamine-hydrolyzing), EC 4.3.3.6, 3.5.1.2
   glyceraldehyde 3-phosphate + L-glutamine + aldehydo-D-ribose 5-phosphate → H+ + 3 H2O + L-glutamate + phosphate + pyridoxal 5'-phosphate  (cytoplasm)
   Genes: SNO3 [YFL060C] or SNO2 [YNL334C]

33. aspartate-glutamate transporter
   L-aspartate [mitochondrion] + L-glutamate [cytoplasm] → L-aspartate [cytoplasm] + L-glutamate [mitochondrion]
   Genes: AGC1 [I2H762_TETBL]

34. aspartate-glutamate transporter
   L-aspartate [cytoplasm] + L-glutamate [peroxisome] → L-aspartate [peroxisome] + L-glutamate [cytoplasm]

35. aspartate-glutamate transporter (reversible)
   L-aspartate [peroxisome] + L-glutamate [cytoplasm] → L-aspartate [cytoplasm] + L-glutamate [peroxisome]

36. L-aspartate transport (reversible)
   H+ [cytoplasm] + L-aspartate [cytoplasm] → H+ [extracellular] + L-aspartate [extracellular]
   Genes: GAP1 [YKR039W] or DIP5 [I2GWJ5_TETBL]

37. L-aspartate transport
   H+ [extracellular] + L-aspartate [extracellular] → H+ [cytoplasm] + L-aspartate [cytoplasm]
   Genes: GAP1 [YKR039W] or DIP5 [I2GWJ5_TETBL]

38. L-glutamate transport
   L-glutamate [cytoplasm] → L-glutamate [mitochondrion]
   Genes: AGC1 [I2H762_TETBL]

39. L-glutamate transport
   L-glutamate [cytoplasm] → L-glutamate [nucleus]

40. L-glutamate transport (reversible)
   L-glutamate [nucleus] → L-glutamate [cytoplasm]

41. 2-aminobutanoate:2-oxoglutarate aminotransferase, EC 2.6.1.42
   2-oxobutanoate + L-glutamate → 2-oxoglutarate + 2-aminobutanoate  (cytoplasm)

42. 2-oxoadipate and 2-oxoglutarate transport
   2-oxoadipic acid [mitochondrion] + 2-oxoglutarate [cytoplasm] → 2-oxoadipic acid [cytoplasm] + 2-oxoglutarate [mitochondrion]
   Genes: ODC2 [YOR222W] or ODC1 [I2GYN8_TETBL]

43. 2-oxoadipate and 2-oxoglutarate transport (reversible)
   2-oxoadipic acid [cytoplasm] + 2-oxoglutarate [mitochondrion] → 2-oxoadipic acid [mitochondrion] + 2-oxoglutarate [cytoplasm]
   Genes: ODC2 [YOR222W] or ODC1 [I2GYN8_TETBL]

44. AKG transporter, mitochonrial
   2-oxoglutarate [cytoplasm] + citrate [mitochondrion] → 2-oxoglutarate [mitochondrion] + citrate [cytoplasm]
   Genes: YHM2 [I2H2H9_TETBL]

45. oxoglutarate/malate exchange
   (S)-malate [cytoplasm] + 2-oxoglutarate [mitochondrion] → (S)-malate [mitochondrion] + 2-oxoglutarate [cytoplasm]
   Genes: ODC2 [YOR222W] or ODC1 [I2GYN8_TETBL]

46. citrate transport
   (S)-malate [mitochondrion] + citrate [cytoplasm] → (S)-malate [cytoplasm] + citrate [mitochondrion]
   Genes: CTP1 [I2H8M1_TETBL]

47. malate transport
   (S)-malate [cytoplasm] + phosphate [mitochondrion] → (S)-malate [mitochondrion] + phosphate [cytoplasm]
   Genes: DIC1 [I2GW71_TETBL]

48. citrate/malate antiport
   (S)-malate [cytoplasm] + citrate [peroxisome] → (S)-malate [peroxisome] + citrate [cytoplasm]

49. malate/oxaloacetate shuttle
   (S)-malate [peroxisome] + oxaloacetate [cytoplasm] → (S)-malate [cytoplasm] + oxaloacetate [peroxisome]

50. citrate transport (reversible)
   (S)-malate [cytoplasm] + citrate [mitochondrion] → (S)-malate [mitochondrion] + citrate [cytoplasm]
   Genes: CTP1 [I2H8M1_TETBL]

51. citrate transport
   citrate [cytoplasm] + phosphoenolpyruvate [mitochondrion] → citrate [mitochondrion] + phosphoenolpyruvate [cytoplasm]
   Genes: CTP1 [I2H8M1_TETBL]

52. citrate transport (reversible)
   citrate [mitochondrion] + phosphoenolpyruvate [cytoplasm] → citrate [cytoplasm] + phosphoenolpyruvate [mitochondrion]
   Genes: CTP1 [I2H8M1_TETBL]

53. citrate transport
   citrate [cytoplasm] + isocitrate [mitochondrion] → citrate [mitochondrion] + isocitrate [cytoplasm]
   Genes: CTP1 [I2H8M1_TETBL]

54. citrate transport (reversible)
   citrate [mitochondrion] + isocitrate [cytoplasm] → citrate [cytoplasm] + isocitrate [mitochondrion]
   Genes: CTP1 [I2H8M1_TETBL]

55. citrate/isocitrate antiport
   citrate [cytoplasm] + isocitrate [peroxisome] → citrate [peroxisome] + isocitrate [cytoplasm]

56. citrate/isocitrate antiport (reversible)
   citrate [peroxisome] + isocitrate [cytoplasm] → citrate [cytoplasm] + isocitrate [peroxisome]

57. AKG transporter, mitochonrial (reversible)
   2-oxoglutarate [mitochondrion] + citrate [cytoplasm] → 2-oxoglutarate [cytoplasm] + citrate [mitochondrion]
   Genes: YHM2 [I2H2H9_TETBL]

58. 2-oxoglutarate transport
   2-oxoglutarate [cytoplasm] → 2-oxoglutarate [nucleus]

59. 2-oxoglutarate transport (reversible)
   2-oxoglutarate [nucleus] → 2-oxoglutarate [cytoplasm]

60. AKG transporter, peroxisome
   2-oxoglutarate [cytoplasm] → 2-oxoglutarate [peroxisome]

61. AKG transporter, peroxisome (reversible)
   2-oxoglutarate [peroxisome] → 2-oxoglutarate [cytoplasm]

62. alpha-ketoglutarate/malate transporter
   (S)-malate [extracellular] + 2-oxoglutarate [cytoplasm] → (S)-malate [cytoplasm] + 2-oxoglutarate [extracellular]

63. alpha-ketoglutarate/malate transporter (reversible)
   (S)-malate [cytoplasm] + 2-oxoglutarate [extracellular] → (S)-malate [extracellular] + 2-oxoglutarate [cytoplasm]

64. L-malate transport
   (S)-malate [extracellular] → (S)-malate [cytoplasm]

65. L-malate transport (reversible)
   (S)-malate [cytoplasm] → (S)-malate [extracellular]

66. malate/oxaloacetate shuttle (reversible)
   (S)-malate [cytoplasm] + oxaloacetate [peroxisome] → (S)-malate [peroxisome] + oxaloacetate [cytoplasm]

67. citrate/malate antiport (reversible)
   (S)-malate [peroxisome] + citrate [cytoplasm] → (S)-malate [cytoplasm] + citrate [peroxisome]

68. oxaloacetate transport
   H+ [cytoplasm] + oxaloacetate [cytoplasm] → H+ [mitochondrion] + oxaloacetate [mitochondrion]
   Genes: OAC1 [I2H010_TETBL]

69. oxaloacetate transport
   oxaloacetate [cytoplasm] → oxaloacetate [extracellular]

70. oxaloacetate transport (reversible)
   oxaloacetate [extracellular] → oxaloacetate [cytoplasm]

71. oxaloacetate carboxy-lyase (pyruvate-forming), EC 4.1.3.17, 4.1.1.3
   H+ + oxaloacetate → CO2 + pyruvate  (cytoplasm)
   Genes: YER010C [I2GUW1_TETBL]

72. 4-hydroxy-4-methyl-2-oxoglutarate pyruvate-lyase (pyruvate-forming) (reversible), EC 4.1.3.17, 4.1.1.3
   2 pyruvate → 4-hydroxy-4-methyl-2-oxoglutarate  (cytoplasm)
   Genes: YER010C [I2GUW1_TETBL]

73. 4-hydroxy-4-methyl-2-oxoglutarate pyruvate-lyase (pyruvate-forming), EC 4.1.3.17, 4.1.1.3
   4-hydroxy-4-methyl-2-oxoglutarate → 2 pyruvate  (cytoplasm)
   Genes: YER010C [I2GUW1_TETBL]

74. L-Alanine:2-oxoglutarate aminotransferase (reversible), EC 2.6.1.2
   L-glutamate + pyruvate → 2-oxoglutarate + L-alanine  (cytoplasm)
   Genes: ALT2 [YDR111C]

75. L-Alanine:2-oxoglutarate aminotransferase, EC 2.6.1.2
   2-oxoglutarate + L-alanine → L-glutamate + pyruvate  (cytoplasm)
   Genes: ALT2 [YDR111C]

76. histidinol-phosphate transaminase, EC 2.6.1.9
   L-glutamate + 3-(imidazol-4-yl)-2-oxopropyl dihydrogen phosphate → 2-oxoglutarate + L-histidinol phosphate  (cytoplasm)

77. beta-alanine:2-oxoglutarate aminotransferase, EC 2.6.1.19, 2.6.1.55
   2-oxoglutarate + beta-alanine → L-glutamate + 3-oxopropanoate  (cytoplasm)

78. L-glutamate transport (reversible)
   H+ [cytoplasm] + L-glutamate [cytoplasm] → H+ [extracellular] + L-glutamate [extracellular]
   Genes: AGP1 [YCL025C] or GAP1 [YKR039W] or DIP5 [I2GWJ5_TETBL]

79. L-glutamate transport
   H+ [extracellular] + L-glutamate [extracellular] → H+ [cytoplasm] + L-glutamate [cytoplasm]
   Genes: AGP1 [YCL025C] or GAP1 [YKR039W] or DIP5 [I2GWJ5_TETBL]

80. D-ribulose 5-phosphate,D-glyceraldehyde 3-phosphate pyridoxal 5-phosphate-lyase (reversible), EC 4.3.3.6, 3.5.1.2
   H+ + 3 H2O + L-glutamate + phosphate + pyridoxal 5'-phosphate → D-ribulose 5-phosphate + glyceraldehyde 3-phosphate + L-glutamine  (cytoplasm)
   Genes: SNZ3 [YFL059W] or SNZ2 [YNL333W]

81. D-ribulose 5-phosphate,D-glyceraldehyde 3-phosphate pyridoxal 5-phosphate-lyase, EC 4.3.3.6, 3.5.1.2
   D-ribulose 5-phosphate + glyceraldehyde 3-phosphate + L-glutamine → H+ + 3 H2O + L-glutamate + phosphate + pyridoxal 5'-phosphate  (cytoplasm)
   Genes: SNZ3 [YFL059W] or SNZ2 [YNL333W]

82. beta-alanine:2-oxoglutarate aminotransferase (reversible), EC 2.6.1.19, 2.6.1.55
   L-glutamate + 3-oxopropanoate → 2-oxoglutarate + beta-alanine  (cytoplasm)

83. 2-oxoglutarate transport (reversible)
   2-oxoglutarate [cytoplasm] → 2-oxoglutarate [extracellular]

84. 2-oxoglutarate transport
   2-oxoglutarate [extracellular] → 2-oxoglutarate [cytoplasm]

85. Monoamide of a dicarboxylic acid amidohydrolase (reversible), EC 3.5.1.3
   2-oxoglutarate + ammonium → H2O + 2-Oxoglutaramate  (cytoplasm)
   Genes: NIT3 [YLR351C]

86. Monoamide of a dicarboxylic acid amidohydrolase, EC 3.5.1.3
   H2O + 2-Oxoglutaramate → 2-oxoglutarate + ammonium  (cytoplasm)
   Genes: NIT3 [YLR351C]

87. 2-aminobutanoate:2-oxoglutarate aminotransferase (reversible), EC 2.6.1.42
   2-oxoglutarate + 2-aminobutanoate → 2-oxobutanoate + L-glutamate  (cytoplasm)

88. 2-oxobutanoate transporter
   2-oxobutanoate [cytoplasm] → 2-oxobutanoate [mitochondrion]

89. 2-oxobutanoate transporter (reversible)
   2-oxobutanoate [mitochondrion] → 2-oxobutanoate [cytoplasm]

90. O-Succinyl-L-homoserine succinate-lyase (deaminating; 2-oxobutanoate-forming) (reversible), EC 2.5.1.48
   2-oxobutanoate + ammonium + H+ + succinate → H2O + O-succinyl-L-homoserine  (cytoplasm)
   Genes: YLL058W or YML082W [I2H579_TETBL]

91. O-Succinyl-L-homoserine succinate-lyase (deaminating; 2-oxobutanoate-forming), EC 2.5.1.48
   H2O + O-succinyl-L-homoserine → 2-oxobutanoate + ammonium + H+ + succinate  (cytoplasm)
   Genes: YLL058W or YML082W [I2H579_TETBL]

92. succinate transport
   phosphate [mitochondrion] + succinate [cytoplasm] → phosphate [cytoplasm] + succinate [mitochondrion]
   Genes: DIC1 [I2GW71_TETBL]

93. fumarate reductase (reversible), EC 1.3.1.6
   FAD + succinate → FADH2 + fumarate  (mitochondrion)
   Genes: FRD1 [YEL047C]

94. fumarate reductase, EC 1.3.1.6
   FADH2 + fumarate → FAD + succinate  (mitochondrion)
   Genes: FRD1 [YEL047C]

95. succinate:NAD+ oxidoreductase (No1)
   NAD [mitochondrion] + succinate [mitochondrion] + 4.2215e-07 prot_I2H3C8 [cytoplasm] → fumarate [mitochondrion] + H+ [mitochondrion] + NADH [mitochondrion]
   Genes: OSM1 [I2H3C8_TETBL]

96. succinate-fumarate transport
   fumarate [mitochondrion] + succinate [cytoplasm] → fumarate [cytoplasm] + succinate [mitochondrion]
   Genes: SFC1 [I2H8N0_TETBL]

97. soluble fumarate reductase, EC 1.3.1.6
   FADH2 + fumarate → FAD + succinate  (cytoplasm)
   Genes: FRD1 [YEL047C]

98. soluble fumarate reductase (reversible), EC 1.3.1.6
   FAD + succinate → FADH2 + fumarate  (cytoplasm)
   Genes: FRD1 [YEL047C]

99. fumarate reductase (FMN), EC 1.3.1.6
   FMNH2 + fumarate → FMN + succinate  (cytoplasm)
   Genes: FRD1 [YEL047C]

100. riboflavin-5-phosphate phosphohydrolase, EC 3.1.3.2
   FMN + H2O → phosphate + riboflavin  (cytoplasm)
   Genes: DIA3 [YDL024C]

101. riboflavin transport
   riboflavin [cytoplasm] → riboflavin [mitochondrion]

102. cofactor pseudoreaction
   0.00019 CoA + 0.00099 riboflavin → cofactor  (cytoplasm)

103. biomass pseudoreaction
   79.1968 ATP + 79.1968 H2O + lipid + protein + carbohydrate + RNA + DNA + cofactor + ion → 79.1968 ADP + biomass + 79.1968 H+ + 79.1968 phosphate  (cytoplasm)

104. riboflavin-5-phosphate phosphohydrolase (reversible), EC 3.1.3.2
   phosphate + riboflavin → FMN + H2O  (cytoplasm)
   Genes: DIA3 [YDL024C]

105. fumarate reductase (FMN) (reversible), EC 1.3.1.6
   FMN + succinate → FMNH2 + fumarate  (cytoplasm)
   Genes: FRD1 [YEL047C]

106. FMNH2-dependent alkanesulfonate monooxygenase, EC 1.14.14.5
   FMNH2 + oxygen + 2-hydroxyethane-1-sulfonate → FMN + glycolaldehyde + H+ + H2O + sulphite  (cytoplasm)

107. glycoaldehyde transport
   glycolaldehyde [cytoplasm] → glycolaldehyde [mitochondrion]

108. glycoaldehyde transport (reversible)
   glycolaldehyde [mitochondrion] → glycolaldehyde [cytoplasm]

109. glycoaldehyde transport (reversible)
   glycolaldehyde [cytoplasm] → glycolaldehyde [extracellular]

110. glycoaldehyde transport
   glycolaldehyde [extracellular] → glycolaldehyde [cytoplasm]

111. sulfite transport
   sulphite [cytoplasm] → sulphite [extracellular]
   Genes: SSU1 [I2H8F8_TETBL]

112. sulphite transport
   sulphite [cytoplasm] → sulphite [mitochondrion]

113. thiosulfate:cyanide sulfurtranserase (reversible), EC 2.8.1.1, 2.8.1.-
   H+ + sulphite + thiocyanate → hydrogen cyanide + thiosulfate  (mitochondrion)
   Genes: TUM1 [I2H2N9_TETBL] or RDL1 [YOR285W] or RDL2 [I2H2K9_TETBL]

114. thiosulfate:cyanide sulfurtranserase, EC 2.8.1.1, 2.8.1.-
   hydrogen cyanide + thiosulfate → H+ + sulphite + thiocyanate  (mitochondrion)
   Genes: TUM1 [I2H2N9_TETBL] or RDL1 [YOR285W] or RDL2 [I2H2K9_TETBL]

115. sulphite transport (reversible)
   sulphite [mitochondrion] → sulphite [cytoplasm]

116. thiosulfate transport (reversible)
   thiosulfate [mitochondrion] → thiosulfate [cytoplasm]

117. thiosulfate transport
   thiosulfate [cytoplasm] → thiosulfate [mitochondrion]

118. thiosulfate:ferricytochrome-c oxidoreductase (reversible), EC 1.8.2.2
   2 ferrocytochrome c [mitochondrion] + 2 thiosulfate [cytoplasm] → 2 ferricytochrome c [mitochondrion] + tetrathionate [cytoplasm]

119. thiosulfate:ferricytochrome-c oxidoreductase, EC 1.8.2.2
   2 ferricytochrome c [mitochondrion] + tetrathionate [cytoplasm] → 2 ferrocytochrome c [mitochondrion] + 2 thiosulfate [cytoplasm]

120. ferrocytochrome-c:oxygen oxidoreductase, EC 1.9.3.1
   ferrocytochrome c [mitochondrion] + 1.266 H+ [mitochondrion] + 0.25 oxygen [mitochondrion] → ferricytochrome c [mitochondrion] + 0.633 H+ [cytoplasm] + 0.5 H2O [mitochondrion]

121. ubiquinol:ferricytochrome c reductase, EC 1.10.2.2
   2 ferricytochrome c [mitochondrion] + 1.266 H+ [mitochondrion] + ubiquinol-6 [mitochondrion] → 2 ferrocytochrome c [mitochondrion] + 2.532 H+ [cytoplasm] + ubiquinone-6 [mitochondrion]

122. thiosulfate transport (reversible)
   thiosulfate [cytoplasm] → thiosulfate [extracellular]

123. thiosulfate transport
   thiosulfate [extracellular] → thiosulfate [cytoplasm]

124. etrathionate transport via diffusion (reversible)
   tetrathionate [cytoplasm] → tetrathionate [extracellular]

125. etrathionate transport via diffusion
   tetrathionate [extracellular] → tetrathionate [cytoplasm]

126. formate transport (reversible)
   fumarate [cytoplasm] → fumarate [extracellular]

127. formate transport
   fumarate [extracellular] → fumarate [cytoplasm]

128. succinate transport (reversible)
   succinate [cytoplasm] → succinate [extracellular]

129. succinate transport
   succinate [extracellular] → succinate [cytoplasm]

130. O4-succinyl-L-homoserine:hydrogen sulfide S-(3-amino-3-carboxypropyl)transferase; O-succinyl-L-homoserine succinate-lyase (adding hydrogen sulfide) (reversible), EC 2.5.1.-, 2.5.1.48
   L-homocysteine + succinate → hydrogen sulfide + O-succinyl-L-homoserine  (cytoplasm)
   Genes: STR2 [YJR130C] or YLL058W or YML082W [I2H579_TETBL]

131. Hydrogen sulfide oxidation
   hydrogen sulfide + 2 oxygen → H+ + sulphate  (cytoplasm)

132. Putative sulfate transporter YPR003C
   sulphate [cytoplasm] → sulphate [endoplasmic reticulum]
   Genes: YPR003C [I2H1S1_TETBL]

133. Putative sulfate transporter YPR003C (reversible)
   sulphate [endoplasmic reticulum] → sulphate [cytoplasm]
   Genes: YPR003C [I2H1S1_TETBL]

134. ion pseudoreaction
   3.04e-05 iron(2+) + 0.00363 potassium + 0.00397 sodium + 0.02 sulphate + 0.00129 chloride + 0.00273 Mn(2+) + 0.000748 Zn(2+) + 0.00124254 Mg(2+) → ion  (cytoplasm)

135. O4-succinyl-L-homoserine:hydrogen sulfide S-(3-amino-3-carboxypropyl)transferase; O-succinyl-L-homoserine succinate-lyase (adding hydrogen sulfide), EC 2.5.1.-, 2.5.1.48
   hydrogen sulfide + O-succinyl-L-homoserine → L-homocysteine + succinate  (cytoplasm)
   Genes: STR2 [YJR130C] or YLL058W or YML082W [I2H579_TETBL]

136. hydrogen sulfide transport
   hydrogen sulfide [cytoplasm] → hydrogen sulfide [mitochondrion]

137. O3-acetyl-L-serine:hydrogen-sulfide 2-amino-2-carboxyethyltransferase; O3-acetyl-L-serine acetate-lyase (adding hydrogen sulfide), EC 2.5.1.47
   O-acetyl-L-serine + hydrogen sulfide → acetate + L-cysteine  (mitochondrion)
   Genes: MCY1 [I2H481_TETBL]

138. O3-acetyl-L-serine:hydrogen-sulfide 2-amino-2-carboxyethyltransferase; O3-acetyl-L-serine acetate-lyase (adding hydrogen sulfide) (reversible), EC 2.5.1.47
   acetate + L-cysteine → O-acetyl-L-serine + hydrogen sulfide  (mitochondrion)
   Genes: MCY1 [I2H481_TETBL]

139. O-acetyl-L-serine transport (reversible)
   O-acetyl-L-serine [mitochondrion] → O-acetyl-L-serine [cytoplasm]

140. O-acetyl-L-serine transport
   O-acetyl-L-serine [cytoplasm] → O-acetyl-L-serine [mitochondrion]

141. hydrogen sulfide transport (reversible)
   hydrogen sulfide [mitochondrion] → hydrogen sulfide [cytoplasm]

142. L-cysteine:sulfur-acceptor sulfurtransferase, EC 2.8.1.7
   (sulfur carrier)-H + L-cysteine → L-alanine + (sulfur carrier)-SH  (mitochondrion)
   Genes: NFS1 [I2H0N8_TETBL]

143. L-alanine transport
   L-alanine [mitochondrion] → L-alanine [cytoplasm]

144. 8-amino-7-oxononanoate synthase
   L-alanine + pimeloyl-CoA → 8-amino-7-oxononanoate + CO2 + CoA + 4 H+  (cytoplasm)
   Genes: YAR069W-A or YHR214W-F

145. L-alanine transport in via proton symport
   H+ [cytoplasm] + L-alanine [cytoplasm] → H+ [vacuole] + L-alanine [vacuole]

146. Vacuolar aminopeptidase 1 (EC 3.4.11.22) (Aminopeptidase yscI) (Leucine aminopeptidase IV) (LAPIV) (Lysosomal aminopeptidase III) (Polypeptidase) (Vacuolar aminopeptidase I) (reversible)
   L-alanine + L-glycine → H2O + Ala-Gly  (vacuole)
   Genes: APE1 [I2H8S4_TETBL]

147. Vacuolar aminopeptidase 1 (EC 3.4.11.22) (Aminopeptidase yscI) (Leucine aminopeptidase IV) (LAPIV) (Lysosomal aminopeptidase III) (Polypeptidase) (Vacuolar aminopeptidase I)
   H2O + Ala-Gly → L-alanine + L-glycine  (vacuole)
   Genes: APE1 [I2H8S4_TETBL]

148. Vacuolar aminopeptidase 1 (EC 3.4.11.22) (Aminopeptidase yscI) (Leucine aminopeptidase IV) (LAPIV) (Lysosomal aminopeptidase III) (Polypeptidase) (Vacuolar aminopeptidase I) (reversible)
   L-leucine + L-alanine → H2O + Ala-Leu  (vacuole)
   Genes: APE1 [I2H8S4_TETBL]

149. Vacuolar aminopeptidase 1 (EC 3.4.11.22) (Aminopeptidase yscI) (Leucine aminopeptidase IV) (LAPIV) (Lysosomal aminopeptidase III) (Polypeptidase) (Vacuolar aminopeptidase I)
   H2O + Ala-Leu → L-leucine + L-alanine  (vacuole)
   Genes: APE1 [I2H8S4_TETBL]

150. L-alanine transport in via proton symport (reversible)
   H+ [vacuole] + L-alanine [vacuole] → H+ [cytoplasm] + L-alanine [cytoplasm]

151. L-alanine transport (reversible)
   H+ [cytoplasm] + L-alanine [cytoplasm] → H+ [extracellular] + L-alanine [extracellular]
   Genes: BAP2 [YBR068C] or AGP1 [YCL025C] or BAP3 [YDR046C] or GAP1 [YKR039W] or TAT2 [YOL020W] or PUT4 [I2H0N7_TETBL] or DIP5 [I2GWJ5_TETBL]

152. L-alanine transport
   H+ [extracellular] + L-alanine [extracellular] → H+ [cytoplasm] + L-alanine [cytoplasm]
   Genes: BAP2 [YBR068C] or AGP1 [YCL025C] or BAP3 [YDR046C] or GAP1 [YKR039W] or TAT2 [YOL020W] or PUT4 [I2H0N7_TETBL] or DIP5 [I2GWJ5_TETBL]

153. Methionine aminopeptidase 2 (MAP 2) (MetAP 2) (EC 3.4.11.18) (Peptidase M) (reversible) (arm)
   L-methionine + L-alanine → pmet_r_4156_REV  (vacuole)
   Genes: MAP2 [I2H8R1_TETBL] or MAP1 [I2H7M7_TETBL]

154. Methionine aminopeptidase 2 (MAP 2) (MetAP 2) (EC 3.4.11.18) (Peptidase M) (reversible) (No1)
   1.177e-05 prot_I2H8R1 [cytoplasm] + pmet_r_4156_REV [vacuole] → H2O [vacuole] + Met-Ala [vacuole]
   Genes: MAP2 [I2H8R1_TETBL]

155. Met-Ala transport via proton symport (cytosol to vacuole) (reversible)
   H+ [vacuole] + Met-Ala [vacuole] → H+ [cytoplasm] + Met-Ala [cytoplasm]

156. Met-Ala transport via proton symport (cytosol to vacuole)
   H+ [cytoplasm] + Met-Ala [cytoplasm] → H+ [vacuole] + Met-Ala [vacuole]

157. Methionine aminopeptidase 2 (MAP 2) (MetAP 2) (EC 3.4.11.18) (Peptidase M) (arm)
   H2O + Met-Ala → pmet_r_4156  (vacuole)
   Genes: MAP2 [I2H8R1_TETBL] or MAP1 [I2H7M7_TETBL]

158. Methionine aminopeptidase 2 (MAP 2) (MetAP 2) (EC 3.4.11.18) (Peptidase M) (No1)
   pmet_r_4156 [vacuole] + 1.177e-05 prot_I2H8R1 [cytoplasm] → L-methionine [vacuole] + L-alanine [vacuole]
   Genes: MAP2 [I2H8R1_TETBL]

159. L-methionine transport, vacuoluar (reversible)
   L-methionine [vacuole] → L-methionine [cytoplasm]

160. L-methionine:thioredoxin-disulfide S-oxidoreductase, EC 1.8.4.11
   H2O + L-methionine + TRX1 disulphide → TRX1 + L-methionine (S)-S-oxide  (cytoplasm)
   Genes: MXR1 [I2H9E1_TETBL]

161. hydrogen peroxide reductase (thioredoxin), EC 1.11.1.15
   hydrogen peroxide + TRX1 → 2 H2O + TRX1 disulphide  (cytoplasm)
   Genes: (TSA2 [YDR453C] and TRX2 [I2GZM0_TETBL]) or (TSA2 [YDR453C] and TRX1 [YLR043C])

162. oxidized thioredoxin transport
   TRX1 disulphide [cytoplasm] → TRX1 disulphide [peroxisome]

163. oxidized thioredoxin transport (reversible)
   TRX1 disulphide [peroxisome] → TRX1 disulphide [cytoplasm]

164. TRX1 disulphide transport
   TRX1 disulphide [cytoplasm] → TRX1 disulphide [nucleus]

165. TRX1 disulphide transport (reversible)
   TRX1 disulphide [nucleus] → TRX1 disulphide [cytoplasm]

166. ribonucleoside-triphosphate reductase (ATP)
   ATP + TRX1 → dATP + H2O + TRX1 disulphide  (cytoplasm)
   Genes: TRX2 [I2GZM0_TETBL]

167. dATP deamination
   dATP + H+ + H2O → ammonium + dITP  (cytoplasm)

168. Inosine triphosphate pyrophosphatase (ITPase) (Inosine triphosphatase) (EC 3.6.1.9) (Hydroxylaminopurine sensitivity protein 1) (Non-canonical purine NTP pyrophosphatase) (Non-standard purine NTP pyrophosphatase) (Nucleoside-triphosphate diphosphatase) (Nucleoside-triphosphate pyrophosphatase) (NTPase) (No1)
   dATP + H2O + 6.1866e-07 prot_I2GX01 → dAMP + diphosphate + H+  (cytoplasm)
   Genes: HAM1 [I2GX01_TETBL]

169. 5'-nucleotidase (dAMP)
   dAMP + H2O → 2'-deoxyadenosine + phosphate  (cytoplasm)

170. DNA pseudoreaction
   0.0036 dAMP + 0.0024 dCMP + 0.0024 dGMP + 0.0036 dTMP → DNA  (cytoplasm)

171. deoxyadenylate kinase (No1)
   ATP + dAMP + 1.1111e-05 prot_I2H411 → ADP + dADP  (cytoplasm)
   Genes: FAP7 [I2H411_TETBL]

172. dADP transport
   dADP [cytoplasm] → dADP [nucleus]

173. dADP transport (reversible)
   dADP [nucleus] → dADP [cytoplasm]

174. dADP deamination
   dADP + H+ + H2O → ammonium + dIDP  (cytoplasm)

175. deoxyadenylate kinase (reversible) (No1)
   ADP + dADP + 3.5476e-07 prot_I2H411 → ATP + dAMP  (cytoplasm)
   Genes: FAP7 [I2H411_TETBL]

176. Endopolyphosphatase (EC 3.6.1.10) (Deoxyadenosine triphosphate phosphohydrolase) (dATP phosphohydrolase) (EC 3.6.1.-) (Exopolyphosphatase) (EC 3.6.1.11) (Phosphate metabolism protein 5) (No1)
   dATP + H2O + 1.8057e-09 prot_I2H4P7 → dADP + H+ + phosphate  (cytoplasm)
   Genes: PPN1 [I2H4P7_TETBL]

177. ribonucleoside-triphosphate reductase (CTP)
   CTP + TRX1 → dCTP + H2O + TRX1 disulphide  (cytoplasm)
   Genes: TRX2 [I2GZM0_TETBL]

178. ribonucleoside-triphosphate reductase (GTP)
   GTP + TRX1 → dGTP + H2O + TRX1 disulphide  (cytoplasm)
   Genes: TRX2 [I2GZM0_TETBL]

179. nucleoside-triphosphatase (dGTP)
   dGTP + H2O → dGDP + H+ + phosphate  (cytoplasm)

180. dGDP transport
   dGDP [cytoplasm] → dGDP [nucleus]

181. dGDP transport (reversible)
   dGDP [nucleus] → dGDP [cytoplasm]

182. nucleoside-diphosphatase (dGDP)
   dGDP + H2O → dGMP + H+ + phosphate  (cytoplasm)

183. 5'-nucleotidase (dGMP)
   dGMP + H2O → 2'-deoxyguanosine + phosphate  (cytoplasm)

184. 2'-Deoxyguanosine 5'-triphosphate diphosphohydrolase (No1)
   dGTP + H2O + 6.1866e-07 prot_I2GX01 → dGMP + diphosphate + H+  (cytoplasm)
   Genes: HAM1 [I2GX01_TETBL]

185. ribonucleoside-triphosphate reductase (UTP)
   UTP + TRX1 → dUTP + H2O + TRX1 disulphide  (cytoplasm)
   Genes: TRX2 [I2GZM0_TETBL]

186. reduced thioredoxin transport
   TRX1 [cytoplasm] → TRX1 [peroxisome]

187. reduced thioredoxin transport (reversible)
   TRX1 [peroxisome] → TRX1 [cytoplasm]

188. L-methionine:thioredoxin-disulfide S-oxidoreductase (reversible), EC 1.8.4.11
   TRX1 + L-methionine (S)-S-oxide → H2O + L-methionine + TRX1 disulphide  (cytoplasm)
   Genes: MXR1 [I2H9E1_TETBL]

189. L-methionine transport, vacuoluar
   L-methionine [cytoplasm] → L-methionine [vacuole]

190. L-methionine transport (reversible)
   H+ [cytoplasm] + L-methionine [cytoplasm] → H+ [extracellular] + L-methionine [extracellular]
   Genes: BAP2 [YBR068C] or AGP1 [YCL025C] or BAP3 [YDR046C] or GNP1 [I2H907_TETBL] or MUP1 [I2GWX1_TETBL] or MUP3 [I2H6L7_TETBL] or GAP1 [YKR039W]

191. L-methionine transport
   H+ [extracellular] + L-methionine [extracellular] → H+ [cytoplasm] + L-methionine [cytoplasm]
   Genes: BAP2 [YBR068C] or AGP1 [YCL025C] or BAP3 [YDR046C] or GNP1 [I2H907_TETBL] or MUP1 [I2GWX1_TETBL] or MUP3 [I2H6L7_TETBL] or GAP1 [YKR039W]

192. N-Acyl-Aliphatic-L-Amino Acid Amidohydrolase (reversible), EC 3.5.1.14
   acetate + L-methionine → H2O + N(alpha)-acetyl-L-methionine  (cytoplasm)

193. N-Acyl-Aliphatic-L-Amino Acid Amidohydrolase, EC 3.5.1.14
   H2O + N(alpha)-acetyl-L-methionine → acetate + L-methionine  (cytoplasm)

194. acetate transport
   acetate [cytoplasm] → acetate [extracellular]
   Genes: ADY2 [I2H0I8_TETBL]

195. acetate transport (reversible)
   acetate [extracellular] → acetate [cytoplasm]
   Genes: ADY2 [I2H0I8_TETBL]

196. acetate transport
   acetate [cytoplasm] → acetate [nucleus]

197. acetate transport (reversible)
   acetate [nucleus] → acetate [cytoplasm]

198. Carboxylic ester hydrolases, EC 3.1.1.-, 3.1.1.2
   acetate + H+ + Hydroquinone → H2O + 4-hydroxyphenyl acetate  (cytoplasm)

199. acetate transport
   acetate [cytoplasm] → acetate [endoplasmic reticulum]

200. acetate transport (reversible)
   acetate [endoplasmic reticulum] → acetate [cytoplasm]

201. N-Acetylmethionine transport via proton symport (reversible)
   H+ [cytoplasm] + N(alpha)-acetyl-L-methionine [cytoplasm] → H+ [extracellular] + N(alpha)-acetyl-L-methionine [extracellular]

202. N-Acetylmethionine transport via proton symport
   H+ [extracellular] + N(alpha)-acetyl-L-methionine [extracellular] → H+ [cytoplasm] + N(alpha)-acetyl-L-methionine [cytoplasm]

203. Methionine aminopeptidase 2 (MAP 2) (MetAP 2) (EC 3.4.11.18) (Peptidase M) (No2)
   pmet_r_4156 [vacuole] + 1.177e-05 prot_I2H7M7 [cytoplasm] → L-methionine [vacuole] + L-alanine [vacuole]
   Genes: MAP1 [I2H7M7_TETBL]

204. Met-Ala transport via proton symport (extracellular to cytosol) (reversible)
   H+ [cytoplasm] + Met-Ala [cytoplasm] → H+ [extracellular] + Met-Ala [extracellular]
   Genes: PTR2 [I2H471_TETBL]

205. Met-Ala transport via proton symport (extracellular to cytosol)
   H+ [extracellular] + Met-Ala [extracellular] → H+ [cytoplasm] + Met-Ala [cytoplasm]
   Genes: PTR2 [I2H471_TETBL]

206. Methionine aminopeptidase 2 (MAP 2) (MetAP 2) (EC 3.4.11.18) (Peptidase M) (reversible) (No2)
   1.177e-05 prot_I2H7M7 [cytoplasm] + pmet_r_4156_REV [vacuole] → H2O [vacuole] + Met-Ala [vacuole]
   Genes: MAP1 [I2H7M7_TETBL]

207. Ala-Leu transport via proton symport (cytosol to vacuole) (reversible)
   H+ [vacuole] + Ala-Leu [vacuole] → H+ [cytoplasm] + Ala-Leu [cytoplasm]

208. Ala-Leu transport via proton symport (cytosol to vacuole)
   H+ [cytoplasm] + Ala-Leu [cytoplasm] → H+ [vacuole] + Ala-Leu [vacuole]

209. Ala-Leu transport via proton symport (extracellular to cytosol) (reversible)
   H+ [cytoplasm] + Ala-Leu [cytoplasm] → H+ [extracellular] + Ala-Leu [extracellular]
   Genes: PTR2 [I2H471_TETBL]

210. Ala-Leu transport via proton symport (extracellular to cytosol)
   H+ [extracellular] + Ala-Leu [extracellular] → H+ [cytoplasm] + Ala-Leu [cytoplasm]
   Genes: PTR2 [I2H471_TETBL]

211. Glycine transport (vacuole) (reversible)
   H+ [vacuole] + L-glycine [vacuole] → H+ [cytoplasm] + L-glycine [cytoplasm]

212. glycine transport
   L-glycine [cytoplasm] → L-glycine [mitochondrion]
   Genes: YMC1 [I2GWF3_TETBL]

213. glycine transport (reversible)
   L-glycine [mitochondrion] → L-glycine [cytoplasm]
   Genes: YMC1 [I2GWF3_TETBL]

214. thiazole phosphate synthesis (ribose 5-phosphate)
   H+ + L-cysteine + L-glycine + O-acetyl-L-homoserine + ribose-5-phosphate → 4-methyl-5-(2-phosphonooxyethyl)thiazole + acetate + ammonium + CO2 + gamma-aminobutyrate + 3 H2O + pyruvate  (cytoplasm)

215. thiazole phosphate synthesis (xylulose 5-phosphate)
   D-xylulose 5-phosphate + H+ + L-cysteine + L-glycine + O-acetyl-L-homoserine → 4-methyl-5-(2-phosphonooxyethyl)thiazole + acetate + ammonium + CO2 + gamma-aminobutyrate + 3 H2O + pyruvate  (cytoplasm)

216. Glycine transport (vacuole)
   H+ [cytoplasm] + L-glycine [cytoplasm] → H+ [vacuole] + L-glycine [vacuole]

217. glycine transport (reversible)
   H+ [cytoplasm] + L-glycine [cytoplasm] → H+ [extracellular] + L-glycine [extracellular]
   Genes: AGP1 [YCL025C] or GAP1 [YKR039W] or TAT2 [YOL020W] or PUT4 [I2H0N7_TETBL] or DIP5 [I2GWJ5_TETBL]

218. glycine transport
   H+ [extracellular] + L-glycine [extracellular] → H+ [cytoplasm] + L-glycine [cytoplasm]
   Genes: AGP1 [YCL025C] or GAP1 [YKR039W] or TAT2 [YOL020W] or PUT4 [I2H0N7_TETBL] or DIP5 [I2GWJ5_TETBL]

219. L-cysteinylglycine dipeptidase (reversible), EC 3.4.13.-
   L-cysteine + L-glycine → H2O + L-cysteinylglycine  (cytoplasm)
   Genes: DUG1 [I2H9E7_TETBL]

220. L-cysteinylglycine dipeptidase, EC 3.4.13.-
   H2O + L-cysteinylglycine → L-cysteine + L-glycine  (cytoplasm)
   Genes: DUG1 [I2H9E7_TETBL]

221. L-cystine transport (reversible)
   H+ [cytoplasm] + L-cysteine [cytoplasm] → H+ [extracellular] + L-cysteine [extracellular]
   Genes: BAP2 [YBR068C] or TAT1 [YBR069C] or AGP1 [YCL025C] or BAP3 [YDR046C] or GNP1 [I2H907_TETBL] or GAP1 [YKR039W] or TAT2 [YOL020W]

222. L-cystine transport
   H+ [extracellular] + L-cysteine [extracellular] → H+ [cytoplasm] + L-cysteine [cytoplasm]
   Genes: BAP2 [YBR068C] or TAT1 [YBR069C] or AGP1 [YCL025C] or BAP3 [YDR046C] or GNP1 [I2H907_TETBL] or GAP1 [YKR039W] or TAT2 [YOL020W]

223. Amino-Acid N-Acetyltransferase (reversible)
   acetyl-CoA + L-cysteine → CoA + H+ + N-acetyl-L-cysteine  (cytoplasm)

224. Amino-Acid N-Acetyltransferase
   CoA + H+ + N-acetyl-L-cysteine → acetyl-CoA + L-cysteine  (cytoplasm)

225. alcohol acetyltransferase (2-methylbutanol), EC 2.3.1.84
   2-methylbutanol + acetyl-CoA → 2-methylbutyl acetate + CoA  (cytoplasm)
   Genes: ATF1 [YOR377W]

226. 2-methylbutyl transport
   2-methylbutyl acetate [cytoplasm] → 2-methylbutyl acetate [extracellular]

227. alcohol acetyltransferase (ethanol), EC 2.3.1.84
   acetyl-CoA + ethanol → CoA + ethyl acetate  (cytoplasm)
   Genes: ATF1 [YOR377W]

228. ethyl acetate-hydrolyzing esterase, EC 3.1.-.-
   ethyl acetate + H2O → acetate + ethanol + H+  (cytoplasm)
   Genes: IAH1 [I2GVB8_TETBL]

229. ethanol transport
   ethanol [cytoplasm] → ethanol [extracellular]

230. ethanol transport (reversible)
   ethanol [extracellular] → ethanol [cytoplasm]

231. ethanol transport, mitochondrial
   ethanol [cytoplasm] → ethanol [mitochondrion]

232. ethanol transport, mitochondrial (reversible)
   ethanol [mitochondrion] → ethanol [cytoplasm]

233. acetic ester transport
   ethyl acetate [cytoplasm] → ethyl acetate [extracellular]

234. alcohol acetyltransferase (isoamyl alcohol), EC 2.3.1.84
   acetyl-CoA + isoamylol → CoA + isoamyl acetate  (cytoplasm)
   Genes: ATF1 [YOR377W]

235. isoamyl acetate-hydrolyzing esterase, EC 3.1.-.-
   H2O + isoamyl acetate → acetate + H+ + isoamylol  (cytoplasm)
   Genes: IAH1 [I2GVB8_TETBL]

236. isoamyl alcohol transport
   isoamylol [cytoplasm] → isoamylol [extracellular]

237. isoamyl alcohol transport (reversible)
   isoamylol [extracellular] → isoamylol [cytoplasm]

238. isoamyl alcohol transport
   isoamylol [cytoplasm] → isoamylol [mitochondrion]

239. isoamyl alcohol transport (reversible)
   isoamylol [mitochondrion] → isoamylol [cytoplasm]

240. isoamyl acetate transport
   isoamyl acetate [cytoplasm] → isoamyl acetate [extracellular]

241. alcohol acetyltransferase (isobutyl alcohol), EC 2.3.1.84
   acetyl-CoA + isobutanol → CoA + isobutyl acetate  (cytoplasm)
   Genes: ATF1 [YOR377W]

242. isobutyl acetate-hydrolyzing esterase, EC 3.1.-.-
   H2O + isobutyl acetate → acetate + H+ + isobutanol  (cytoplasm)
   Genes: IAH1 [I2GVB8_TETBL]

243. isobutyl alcohol transport
   isobutanol [cytoplasm] → isobutanol [extracellular]

244. isobutyl alcohol transport (reversible)
   isobutanol [extracellular] → isobutanol [cytoplasm]

245. isobutyl alcohol transport
   isobutanol [cytoplasm] → isobutanol [mitochondrion]

246. isobutyl alcohol transport (reversible)
   isobutanol [mitochondrion] → isobutanol [cytoplasm]

247. isobutyl acetate transport
   isobutyl acetate [cytoplasm] → isobutyl acetate [extracellular]

248. alcohol acetyltransferase (phenylethanol alcohol), EC 2.3.1.84
   2-phenylethanol + acetyl-CoA → CoA + phenethyl acetate  (cytoplasm)
   Genes: ATF1 [YOR377W]

249. phenethyl acetate transport
   phenethyl acetate [cytoplasm] → phenethyl acetate [extracellular]

250. serine O-acetyltransferase
   acetyl-CoA + L-serine → CoA + O-acetyl-L-serine  (cytoplasm)
   Genes: (NAT1 [I2H5I2_TETBL] and NAT2 [I2GX29_TETBL] and ARD1 [I2H4M6_TETBL]) or (NAT1 [I2H5I2_TETBL] and NAT2 [I2GX29_TETBL])

251. acetyl-CoA transport
   acetyl-CoA [cytoplasm] → acetyl-CoA [nucleus]

252. acetyl-CoA transport (reversible)
   acetyl-CoA [nucleus] → acetyl-CoA [cytoplasm]